A KEGG organism pathway
Organism: Paraperibacillus marinus (Prokaryotes > Bacteria > Bacilli > Paraperibacillus)
Genes are placed on KEGG's reference pathway by orthology. The organism may not use every step.
Only part of this genome's gene assignments is listed here.

Reaction sequence 1 (genes listed for only part of it):
(1) UDP => dUDP. Reaction R02018.
(2) dUDP <=> dUTP. ATP + dUDP <=> ADP + dUTP (R02331, EC 2.7.4.6). Catalysed by nucleoside-diphosphate kinase: ndk (V1498_07970), ndk (V1498_13865).
(3) dUTP => dUMP. dUTP + H2O <=> dUMP + Diphosphate (R02100, EC 3.6.1.23). Catalysed by dUTP diphosphatase: dut (V1498_05270).
(4) dUMP => dTMP. dUMP + 5,10-Methylenetetrahydrofolate <=> Dihydrofolate + dTMP (R02101, EC 2.1.1.45). Catalysed by thymidylate synthase: V1498_08455. Alternatively: 5,10-Methylenetetrahydrofolate + dUMP + NADPH + H+ <=> Tetrahydrofolate + dTMP + NADP+ (R06613, EC 2.1.1.148). Catalysed by thymidylate synthase (FAD): thyX (V1498_06740).
(5) dTMP => dTDP. ATP + dTMP <=> ADP + dTDP (R02094, EC 2.7.4.9). Catalysed by dTMP kinase: tmk (V1498_00175).
(6) dTDP <=> dTTP. ATP + dTDP <=> ADP + dTTP (R02093, EC 2.7.4.6). Catalysed by nucleoside-diphosphate kinase: ndk.

Reaction sequence 2 (genes listed for only part of it):
(1) UMP <=> UDP. ATP + UMP <=> ADP + UDP (R00158, EC 2.7.4.22). Catalysed by uridylate kinase: pyrH (V1498_14190).
(2) UDP <=> UTP. ATP + UDP <=> ADP + UTP (R00156, EC 2.7.4.6). Catalysed by nucleoside-diphosphate kinase: ndk.
(3) UTP => CTP. Reaction R00571 or R00573.
(4) CTP <=> CDP. ATP + CDP <=> ADP + CTP (R00570, EC 2.7.4.6). Catalysed by nucleoside-diphosphate kinase: ndk.

Further reactions:
* Carbamoyl phosphate => N-Carbamoyl-L-aspartate. Carbamoyl phosphate + L-Aspartate <=> Orthophosphate + N-Carbamoyl-L-aspartate (R01397, EC 2.1.3.2). Catalysed by aspartate carbamoyltransferase catalytic subunit: pyrB (V1498_10245).
* N-Carbamoyl-L-aspartate <=> (S)-Dihydroorotate. (S)-Dihydroorotate + H2O <=> N-Carbamoyl-L-aspartate (R01993, EC 3.5.2.3). Catalysed by dihydroorotase: V1498_14710.
* (S)-Dihydroorotate <=> Orotate. (S)-Dihydroorotate + NAD+ <=> Orotate + H+ + NADH (R01869, EC 1.3.1.14). Catalysed by dihydroorotate dehydrogenase electron transfer subunit: V1498_14695.
* Orotate + 5-Phospho-alpha-D-ribose 1-diphosphate <=> Orotidine 5'-phosphate. Orotidine 5'-phosphate + Diphosphate <=> Orotate + 5-Phospho-alpha-D-ribose 1-diphosphate (R01870, EC 2.4.2.10). Catalysed by orotate phosphoribosyltransferase: pyrE (V1498_14680).
* Orotidine 5'-phosphate => UMP. Orotidine 5'-phosphate <=> UMP + CO2 (R00965, EC 4.1.1.23). Catalysed by orotidine-5'-phosphate decarboxylase: pyrF (V1498_14685).
* Uracil => UMP. UMP + Diphosphate <=> Uracil + 5-Phospho-alpha-D-ribose 1-diphosphate (R00966, EC 2.4.2.9). Catalysed by uracil phosphoribosyltransferase: upp (V1498_21095); pyrimidine operon attenuation protein / uracil phosphoribosyltransferase: pyrR (V1498_14720).
* Uridine => UMP. ATP + Uridine <=> ADP + UMP (R00964, EC 2.7.1.48). Catalysed by uridine kinase: udk (V1498_06075).
* Uridine => UMP. UTP + Uridine <=> UDP + UMP (R00967). Catalysed by uridine kinase: udk.
* Uridine => UMP. GTP + Uridine <=> GDP + UMP (R00968, EC 2.7.1.48). Catalysed by uridine kinase: udk.
* Uridine => UMP. ITP + Uridine <=> IDP + UMP (R00970). Catalysed by uridine kinase: udk.
* Uridine => UMP. dGTP + Uridine <=> dGDP + UMP (R01880). Catalysed by uridine kinase: udk.
* Uridine => UMP. dTTP + Uridine <=> dTDP + UMP (R02097). Catalysed by uridine kinase: udk.
* Uridine => UMP. dCTP + Uridine <=> dCDP + UMP (R02327). Catalysed by uridine kinase: udk.
* Uridine => UMP. dUTP + Uridine <=> dUDP + UMP (R02332). Catalysed by uridine kinase: udk.
* dUMP => dUDP. ATP + dUMP <=> ADP + dUDP (R02098, EC 2.7.4.9). Catalysed by dTMP kinase: tmk.
* Cytidine => CMP. ATP + Cytidine <=> ADP + CMP (R00513, EC 2.7.1.48). Catalysed by uridine kinase: udk.
* Cytidine => CMP. UTP + Cytidine <=> UDP + CMP (R00516). Catalysed by uridine kinase: udk.
* CMP <=> CDP. ATP + CMP <=> ADP + CDP (R00512, EC 2.7.4.25). Catalysed by CMP/dCMP kinase: cmk (V1498_07885).
* dCDP <=> dCTP. ATP + dCDP <=> ADP + dCTP (R02326, EC 2.7.4.6). Catalysed by nucleoside-diphosphate kinase: ndk.
* dCMP <=> dCDP. ATP + dCMP <=> ADP + dCDP (R01665, EC 2.7.4.25). Catalysed by CMP/dCMP kinase: cmk.
* 2'-Deoxy-5-hydroxymethylcytidine-5'-diphosphate => 2'-Deoxy-5-hydroxymethylcytidine-5'-triphosphate. 2'-Deoxy-5-hydroxymethylcytidine-5'-diphosphate + ATP <=> 2'-Deoxy-5-hydroxymethylcytidine-5'-triphosphate + ADP (R00139, EC 2.7.4.6). Catalysed by nucleoside-diphosphate kinase: ndk.
* Cytidine => CMP. GTP + Cytidine <=> GDP + CMP (R00517, EC 2.7.1.48). Catalysed by uridine kinase: udk.
* Cytidine => CMP. dATP + Cytidine <=> dADP + CMP (R01548). Catalysed by uridine kinase: udk.
* Cytidine => CMP. dGTP + Cytidine <=> dGDP + CMP (R02091). Catalysed by uridine kinase: udk.
* Cytidine => CMP. dCTP + Cytidine <=> dCDP + CMP (R02371). Catalysed by uridine kinase: udk.
* Cytidine => CMP. dUTP + Cytidine <=> dUDP + CMP (R02372). Catalysed by uridine kinase: udk.

The pathway described above: Pyrimidine metabolism - Paraperibacillus marinus
KEGG pathway pmaf00240
Class: Metabolism > Nucleotide metabolism

Modules complete in this genome:
* Pyrimidine deoxyribonucleotide biosynthesis, UDP => dTTP (M00938)
